Complex: Predicted complex ATN1-CXXC1-DR1-NCOA6 and others
Organism: Homo sapiens
Complex Portal accession: CPX-15718

Components:
- ATN1 (Atrophin-1, UniProt P54259)
- WDR5 (WD repeat-containing protein 5, UniProt P61964)
- DR1 (Protein Dr1, UniProt Q01658)
- NCOA6 (Nuclear receptor coactivator 6, UniProt Q14686)
- CXXC1 (CXXC-type zinc finger protein 1, UniProt Q9P0U4)
- RERE (Arginine-glutamic acid dipeptide repeats protein, UniProt Q9P2R6)

hu.MAP: huMAP3_00047.1
Evidence: machine learning method evidence used in automatic assertion (ECO:0008004)